# Protein biosynthesis > organelle machinery > plastidial ribosome > small ribosomal subunit proteome > component psRPS18

Organism: Triticum aestivum
Source: MapMan bin assignment (PLAZA 5.0)

Genes assigned to this bin (4):
- LOC123076986 (30S ribosomal protein S18, chloroplastic-like)
- TraesCS5D03G0846800
- LOC123099472 (30S ribosomal protein S18, chloroplastic-like)
- LOC123183307 (30S ribosomal protein S18, chloroplastic)

Identifier: 17.7.2.2.18
Parent bin: Protein biosynthesis > organelle machinery > plastidial ribosome > small ribosomal subunit proteome
